Fatty acid biosynthesis in Sphingomonas yantingensis

Class: Lipid metabolism. Proteins placed by automatic annotation (unreviewed entries).

Member: enoyl-[acyl-carrier-protein] reductase (NADH) (EC 1.3.1.9). Genes: FHR19_001437 (A0A7W9APJ0)
  a 2,3-saturated acyl-[ACP] + NAD(+) = a (2E)-enoyl-[ACP] + NADH + H(+) [RHEA:10240]
Member: beta-ketoacyl-[acyl-carrier-protein] synthase III (EC 2.3.1.180). Genes: fabH (FHR19_000100, A0A7W9ALQ8)
  malonyl-[ACP] + acetyl-CoA + H(+) = 3-oxobutanoyl-[ACP] + CO2 + CoA [RHEA:12080]
Member: 3-oxoacyl-[acyl-carrier-protein] reductase (EC 1.1.1.100). Genes: FHR19_002063 (A0A7W9AQH5)
  a (3R)-hydroxyacyl-[ACP] + NADP(+) = a 3-oxoacyl-[ACP] + NADPH + H(+) [RHEA:17397]
Member: beta-ketoacyl-[acyl-carrier-protein] synthase I (EC 2.3.1.41); beta-ketoacyl-[acyl-carrier-protein] synthase II (EC 2.3.1.179). Genes: FHR19_002065 (A0A7W9AQJ0)
  a fatty acyl-[ACP] + malonyl-[ACP] + H(+) = a 3-oxoacyl-[ACP] + holo-[ACP] + CO2 [RHEA:22836]
  (9Z)-hexadecenoyl-[ACP] + malonyl-[ACP] + H(+) = 3-oxo-(11Z)-octadecenoyl-[ACP] + holo-[ACP] + CO2 [RHEA:55040]
Other members. Genes: FHR19_000475 (A0A7W9AMG9), acpP (FHR19_002064, A0A7W9AQE9)
